Glycine, serine, alanine, and threonine metabolism in Aeromonas bestiarum
Subsystem of Aeromonas_bestiarum_S19_bc19_testmultiplegenomes (TheMEMOLab/SalmonMicrobialGenomeAtlas_SMGA), a genome-scale metabolic model of Aeromonas bestiarum. It holds 24 reactions and 33 genes.

1. aspartate kinase, irreversible (ASPKi)
   L-aspartate + ATP -> 4-Phospho-L-aspartate + ADP  (cytosol)
   Genes: Aeromonas_bestiarum_S19_bc19__testmultiplegenomes.RAST.CDS.4432 or Aeromonas_bestiarum_S19_bc19__testmultiplegenomes.RAST.CDS.3740 or Aeromonas_bestiarum_S19_bc19__testmultiplegenomes.RAST.CDS.1144 or Aeromonas_bestiarum_S19_bc19__testmultiplegenomes.RAST.CDS.367 or Aeromonas_bestiarum_S19_bc19__testmultiplegenomes.RAST.CDS.2355

2. aspartate-semialdehyde dehydrogenase (ASAD), EC 1.2.1.11
   L-Aspartate 4-semialdehyde + NADP+ + phosphate <-> 4-Phospho-L-aspartate + H+ + NADPH  (cytosol)
   Genes: Aeromonas_bestiarum_S19_bc19__testmultiplegenomes.RAST.CDS.3721 or Aeromonas_bestiarum_S19_bc19__testmultiplegenomes.RAST.CDS.3578

3. L-allo-threonine dehydrogenase (ATHRDHr), EC 1.1.1.381
   L-Allo-threonine + NADP+ <-> L-2-amino-3-oxobutanoic acid + H+ + NADPH  (cytosol)
   Genes: Aeromonas_bestiarum_S19_bc19__testmultiplegenomes.RAST.CDS.2164

4. L-2-amino-3-oxobutanoate decarboxylation (spontaneous) (AOBUTDs), EC 1.1.1.381
   L-2-amino-3-oxobutanoic acid + H+ -> ammonioacetone + CO2  (cytosol)
   Genes: Aeromonas_bestiarum_S19_bc19__testmultiplegenomes.RAST.CDS.2164

5. Aminoacetone:Oxygen Oxidoreductase (Deaminating) (Flavin-Containing) (AACTOOR), EC 1.4.3.21, 1.4.3.4, 1.4.3.6
   ammonioacetone + H2O + O2 -> Hydrogen peroxide + methylglyoxal + Ammonium  (cytosol)
   Genes: Aeromonas_bestiarum_S19_bc19__testmultiplegenomes.RAST.CDS.2861

6. glycine C-acetyltransferase (GLYAT), EC 2.3.1.29, 2.3.1.37
   Acetyl-CoA + Glycine <-> L-2-amino-3-oxobutanoic acid + CoA  (cytosol)
   Genes: Aeromonas_bestiarum_S19_bc19__testmultiplegenomes.RAST.CDS.1616

7. choline dehydrogenase (CHOLD), EC 1.1.1, 1.1.1.1
   Choline + NAD+ -> betaine aldehyde + H+ + NADH  (cytosol)
   Genes: Aeromonas_bestiarum_S19_bc19__testmultiplegenomes.RAST.CDS.3704 or Aeromonas_bestiarum_S19_bc19__testmultiplegenomes.RAST.CDS.3242 or Aeromonas_bestiarum_S19_bc19__testmultiplegenomes.RAST.CDS.2788

8. homoserine dehydrogenase (NADH) (HSDx)
   L-homoserine + NAD+ <-> L-Aspartate 4-semialdehyde + H+ + NADH  (cytosol)
   Genes: Aeromonas_bestiarum_S19_bc19__testmultiplegenomes.RAST.CDS.1144 or Aeromonas_bestiarum_S19_bc19__testmultiplegenomes.RAST.CDS.367

9. homoserine dehydrogenase (NADPH) (HSDy), EC 1.1.1.3
   L-homoserine + NADP+ <-> L-Aspartate 4-semialdehyde + H+ + NADPH  (cytosol)
   Genes: Aeromonas_bestiarum_S19_bc19__testmultiplegenomes.RAST.CDS.1144 or Aeromonas_bestiarum_S19_bc19__testmultiplegenomes.RAST.CDS.367

10. homoserine kinase (HSK), EC 2.7.1.39
   ATP + L-homoserine -> ADP + H+ + O-phosphonato-L-homoserine(2-)  (cytosol)
   Genes: Aeromonas_bestiarum_S19_bc19__testmultiplegenomes.RAST.CDS.366

11. Threonine Synthase (THRS), EC 4.2.3.1
   H2O + O-phosphonato-L-homoserine(2-) -> phosphate + L-threonine  (cytosol)
   Genes: Aeromonas_bestiarum_S19_bc19__testmultiplegenomes.RAST.CDS.365 or Aeromonas_bestiarum_S19_bc19__testmultiplegenomes.RAST.CDS.359

12. Threonine aldolase (THRAi)
   L-threonine -> Acetaldehyde + Glycine  (cytosol)
   Genes: Aeromonas_bestiarum_S19_bc19__testmultiplegenomes.RAST.CDS.4564

13. glycine-cleavage complex (GCCa), EC 1.4.4.2
   Glycine + H+ + Lipoylprotein -> S-Aminomethyldihydrolipoylprotein + CO2  (cytosol)
   Genes: Aeromonas_bestiarum_S19_bc19__testmultiplegenomes.RAST.CDS.4724

14. glycine cleavage complex (GCCb), EC 2.1.2.10
   S-Aminomethyldihydrolipoylprotein + 5,6,7,8-Tetrahydrofolate -> Dihydrolipolprotein + 5,10-Methylenetetrahydrofolate + Ammonium  (cytosol)
   Genes: Aeromonas_bestiarum_S19_bc19__testmultiplegenomes.RAST.CDS.4726 and Aeromonas_bestiarum_S19_bc19__testmultiplegenomes.RAST.CDS.4725

15. glycine-cleavage complex (GCCc), EC 1.8.1.4
   Dihydrolipolprotein + NAD+ -> H+ + Lipoylprotein + NADH  (cytosol)
   Genes: Aeromonas_bestiarum_S19_bc19__testmultiplegenomes.RAST.CDS.1232

16. Glycine Hydroxymethyltransferase, Reversible (GHMT2r), EC 2.1.2.1
   L-serine + 5,6,7,8-Tetrahydrofolate <-> Glycine + H2O + 5,10-Methylenetetrahydrofolate  (cytosol)
   Genes: Aeromonas_bestiarum_S19_bc19__testmultiplegenomes.RAST.CDS.2719

17. L-threonine dehydrogenase (THRD), EC 1.1.1.103
   NAD+ + L-threonine -> L-2-amino-3-oxobutanoic acid + H+ + NADH  (cytosol)
   Genes: Aeromonas_bestiarum_S19_bc19__testmultiplegenomes.RAST.CDS.1617

18. L-Threonine Deaminase (THRD_L), EC 4.3.1.19
   L-threonine -> 2-Oxobutanoate + Ammonium  (cytosol)
   Genes: Aeromonas_bestiarum_S19_bc19__testmultiplegenomes.RAST.CDS.1588

19. 3-Phospho-D-glycerateNAD+ 2-oxidoreductase (PGCDr)
   3-Phospho-D-glycerate + NAD+ <-> 3-phosphonatooxypyruvate(3-) + H+ + NADH  (cytosol)
   Genes: Aeromonas_bestiarum_S19_bc19__testmultiplegenomes.RAST.CDS.2345 or Aeromonas_bestiarum_S19_bc19__testmultiplegenomes.RAST.CDS.624 or Aeromonas_bestiarum_S19_bc19__testmultiplegenomes.RAST.CDS.2698 or Aeromonas_bestiarum_S19_bc19__testmultiplegenomes.RAST.CDS.3519

20. Phosphoserine Transaminase (PSERT), EC 2.6.1.52
   3-phosphonatooxypyruvate(3-) + L-glutamate -> 2-Oxoglutarate + O-Phospho-L-serine  (cytosol)
   Genes: Aeromonas_bestiarum_S19_bc19__testmultiplegenomes.RAST.CDS.3793

21. Phosphoserine Phosphatase (L-Serine) (PSP_L), EC 3.1.3.3
   H2O + O-Phospho-L-serine -> phosphate + L-serine  (cytosol)
   Genes: Aeromonas_bestiarum_S19_bc19__testmultiplegenomes.RAST.CDS.2079 or (Aeromonas_bestiarum_S19_bc19__testmultiplegenomes.RAST.CDS.1405 or Aeromonas_bestiarum_S19_bc19__testmultiplegenomes.RAST.CDS.2388)

22. phosphoserine phosphatase (d_Serine) (PSP_D), EC 3.1.3.3
   H2O + D-O-Phosphoserine -> phosphate + D-serine  (cytosol)
   Genes: Aeromonas_bestiarum_S19_bc19__testmultiplegenomes.RAST.CDS.2079

23. d_Serine deaminase (SERD_D), EC 4.3.1.18
   D-serine -> Ammonium + Pyruvate  (cytosol)
   Genes: Aeromonas_bestiarum_S19_bc19__testmultiplegenomes.RAST.CDS.3227

24. L-allo-Threonine Aldolase (THRA2i)
   L-Allo-threonine -> Acetaldehyde + Glycine  (cytosol)
   Genes: Aeromonas_bestiarum_S19_bc19__testmultiplegenomes.RAST.CDS.4564